MapMan bin: Protein modification > phosphorylation > CAMK protein kinase superfamily > protein kinase (CDPK)
Species: Medicago truncatula
Database: MapMan bin assignment (PLAZA 5.0)
Identifier: 18.4.5.4
Parent bin: Protein modification > phosphorylation > CAMK protein kinase superfamily

Genes assigned to this bin (26):
Medtr0028s0170, Medtr1g026190, Medtr1g041150, Medtr1g052530, Medtr1g054865, Medtr1g055255, Medtr1g096490, Medtr3g051770, Medtr3g098070, Medtr3g098090, Medtr4g066660, Medtr4g107490, Medtr4g132040, Medtr4g132070, Medtr5g009830, Medtr5g022030, Medtr5g089320, Medtr5g092810, Medtr5g092815, Medtr5g099240, Medtr7g068710, Medtr7g091890, Medtr7g106710, Medtr7g106730, Medtr8g095440,
Medtr8g099095
